MapMan bin: Protein biosynthesis > translation initiation > Pre-Initiation Complex (PIC) module > eIF2 Met-tRNA binding factor activity > eIF2-regulatory factor (eIF5C)
Species: Tripterygium wilfordii
Database: MapMan bin assignment (PLAZA 5.0)
Identifier: 17.4.1.2.4
Parent bin: Protein biosynthesis > translation initiation > Pre-Initiation Complex (PIC) module > eIF2 Met-tRNA binding factor activity

Genes assigned to this bin (2):
- TWI75G0041
- TWI36G0808
